One subsystem of AGORA2 Cutibacterium acnes PA 12 1 L1, a genome-scale metabolic model of Cutibacterium acnes PA 12 1 L1, version 2.01: 4 reactions and 5 genes.

1. Alanyl Aminopeptidase (Cys-Gly), EC 3.4.11.1, 3.4.11.2, 3.4.11.23, 3.4.13.-, 3.4.13.18
   L-cysteinylglycine + H2O → L-cysteine + Glycine  (cytosol)
   Genes: (Cutibacterium_acnes_PA_12_1_L1__.RAST.CDS.705 or Cutibacterium_acnes_PA_12_1_L1__.RAST.CDS.1882) or Cutibacterium_acnes_PA_12_1_L1__.RAST.CDS.740 or (Cutibacterium_acnes_PA_12_1_L1__.RAST.CDS.2160 or Cutibacterium_acnes_PA_12_1_L1__.RAST.CDS.2161) or (Cutibacterium_acnes_PA_12_1_L1__.RAST.CDS.2160 or Cutibacterium_acnes_PA_12_1_L1__.RAST.CDS.2161)

2. Gamma-Glutamylcysteine Synthetase, EC 6.3.2.2
   ATP + L-cysteine + L-glutamate → ADP + gamma-L-Glutamyl-L-cysteine + H+ + phosphate  (cytosol)

3. Glutathione Synthetase, EC 6.3.2.3
   ATP + gamma-L-Glutamyl-L-cysteine + Glycine → ADP + Reduced glutathione + H+ + phosphate  (cytosol)

4. Gamma-glutamyltransferase, EC 2.3.2.2
   L-cysteinylglycine + L-glutamate → Reduced glutathione + H2O  (cytosol)

Genes: Cutibacterium_acnes_PA_12_1_L1__.RAST.CDS.705, Cutibacterium_acnes_PA_12_1_L1__.RAST.CDS.1882, Cutibacterium_acnes_PA_12_1_L1__.RAST.CDS.740, Cutibacterium_acnes_PA_12_1_L1__.RAST.CDS.2160, Cutibacterium_acnes_PA_12_1_L1__.RAST.CDS.2161

Subsystem: Glutathione metabolism